1D-myo-inositol hexakisphosphate biosynthesis V (from Ins(1,3,4)P3)

Organism: Capsicum annuum
Source: CannuumCyc enzyme list, placed on PMN pathways by enzyme name (computationally predicted pathway/genome database)

Identifier: PWY-6554
Synonyms: phytate biosynthesis
Pathway class: Phytate Biosynthesis
Linked pathways: phytate -> inositol diphosphates biosynthesis
Evidence in the reference record: computational

Summary (from the reference record of this pathway):
Summary from MetaCyc: General Background 1D-myo-inositol 1,2,3,4,5,6-hexakisphosphate (phytate, phytic acid) is one of the most prevalent forms of phosphorylated inositols in the eukaryotic cell, with a total concentration of 15-100 μM [PMID 3426614, 1684044, 8435066]. It's cellular distribution is not completely known - some of it is soluble, some is "wall-papered" around membranes, while some is bound to proteins [PMID 9838040]. In plant seeds, large amount of phytate are complexed with cations and deposited as globular inclusions in membrane-bound storage bodies [PMID 15700415]. The compound has been proposed to have a number of signaling roles, including regulation of insulin exocytosis [PMID 9114007], regulation of nuclear mRNA export [PMID 10390371, 10683435], binding of the clathrin assembly proteins AP2 and AP3 [PMID 1849645, 1371119], inhibition of clathrin cage assembly [PMID 7814377, 7829485], and inhibition of serine and threonine protein phosphatases that are thought to regulate L-type Ca2+ channels [PMID 9334307]. About This Pathway In plant cells phytate serves as a storage form of myo-inositol, phosphate and mineral nutrients for utilization during seed germination and seedling growth. It is deposited within single-membrane storage organelles referred to as protein bodies and is usually present as mixed complexes with different cations, including K+, Mg2+, Ca2+, Fe2+, and Zn2+, known as phytin [PMID 11590064, 8744268]. Although phytin only makes up about 1% of the seed weight, it may contain up to 80% of the total seed phosphorus [PMID 15700415]. Phytate is also present in other plant tissues and organs such as pollen, roots, tuber and turions in smaller quantities [PMID 14568069]. One phytate biosynthetic pathway found in plants proceeds from D-myo-inositol (1,4,5)-trisphosphate (produced by phospholipase C) as described in 1D-myo-inositol hexakisphosphate biosynthesis I (from Ins(1,4,5)P3) by a series of successive phosphorylations carried out by only two enzymes. A second, indirect pathway, has been suggested to occur via D-myo-inositol (1,3,4)-trisphosphate. The pathway is indirect because D-myo-inositol (1,3,4)-trisphosphate itself is produced from D-myo-inositol (1,4,5)-trisphosphate (see D-myo-inositol (1,3,4)-trisphosphate biosynthesis). However, once formed, D-myo-inositol (1,3,4)-trisphosphate can be phosphorylated by inositol-tetrakisphosphate 1-kinase [multifunctional] (AT5G16760.1), an enzyme that does not recognize D-myo-inositol (1,4,5)-trisphosphate as substrate [PMID 14568069]. The products of AT5G16760.1 are then phosphorylated further by the same enzymes used in 1D-myo-inositol hexakisphosphate biosynthesis I (from Ins(1,4,5)P3).

Reaction steps:
1. D-myo-inositol (1,3,4)-trisphosphate + ATP => H+ + D-myo-inositol (1,3,4,6)-tetrakisphosphate + ADP (EC 2.7.1.159; 2.7.1.133-RXN)
   enzyme: inositol 1,3,4-triphosphate 6 kinase, encoded by CA12g15800, CA00g10880, CA00g71030, CA03g21700, CA04g16550, CA06g21270
2. D-myo-inositol (1,3,4,6)-tetrakisphosphate + ATP => H+ + D-myo-inositol 1,3,4,5,6-pentakisphosphate + ADP (EC 2.7.1.140; 2.7.1.140-RXN)
   no enzyme is linked to this step in the database
3. D-myo-inositol (1,3,4)-trisphosphate + ATP => H+ + D-myo-inositol (1,3,4,5)-tetrakisphosphate + ADP (EC 2.7.1.159; 2.7.1.139-RXN)
   enzyme: myo-inositol polyphosphate kinase, encoded by CA12g15800, CA00g10880, CA00g71030, CA03g21700, CA04g16550, CA06g21270
4. D-myo-inositol (1,3,4,5)-tetrakisphosphate + ATP => H+ + D-myo-inositol 1,3,4,5,6-pentakisphosphate + ADP (EC 2.7.1.151; RXN-7184)
   no enzyme is linked to this step in the database
5. ATP + D-myo-inositol 1,3,4,5,6-pentakisphosphate => ADP + phytate + H+ (EC 2.7.1.158; RXN-7163)
   enzyme: inositol-1,3,4,5,6-pentakisphosphate 2-kinase, encoded by CA01g07380, CA00g71030, CA03g03600, CA03g22040, CA06g21270
   follows step 2

Genes (9): CA12g15800, CA00g10880, CA00g71030, CA03g21700, CA04g16550, CA06g21270, CA01g07380, CA03g03600, CA03g22040
